L-threonine biosynthesis in Piromyces finnis

Class: Amino-acid biosynthesis. Proteins placed by automatic annotation (unreviewed entries).

Sub-pathway: L-threonine from L-aspartate
Step 3 of 5: homoserine dehydrogenase (EC 1.1.1.3). Genes: BCR36DRAFT_346290 (A0A1Y1VGX6)
  L-homoserine + NADP(+) = L-aspartate 4-semialdehyde + NADPH + H(+) [RHEA:15761]
Step 4 of 5: homoserine kinase (EC 2.7.1.39). Genes: BCR36DRAFT_588416 (A0A1Y1UHI8), BCR36DRAFT_579960 (A0A1Y1VJS2)
  L-homoserine + ATP = O-phospho-L-homoserine + ADP + H(+) [RHEA:13985]

Not placed at a step:
Other members. Genes: BCR36DRAFT_319001 (A0A1Y1VJN3)
